Peptidoglycan biosynthesis in Micromonospora sediminicola

Class: Cell wall biogenesis. Proteins placed by automatic annotation (unreviewed entries).

Member: D-alanine--D-alanine ligase (EC 6.3.2.4). Genes: ddl (GA0070622_0482, A0A1A9B3N5), ddl (GA0070622_5755, A0A1A9BGK4), ddl (GA0070622_5377, A0A1A9BGS7)
  2 D-alanine + ATP = D-alanyl-D-alanine + ADP + phosphate + H(+) [RHEA:11224]
Member: UDP-N-acetylmuramate dehydrogenase (EC 1.3.1.98). Genes: murB (GA0070622_1064, A0A1A9B3M8)
  UDP-N-acetyl-alpha-D-muramate + NADP(+) = UDP-N-acetyl-3-O-(1-carboxyvinyl)-alpha-D-glucosamine + NADPH + H(+) [RHEA:12248]
Member: UDP-N-acetylglucosamine 1-carboxyvinyltransferase (EC 2.5.1.7). Genes: murA (GA0070622_2204, A0A1A9B6R5), murA (GA0070622_1673, A0A1A9B6S2)
  phosphoenolpyruvate + UDP-N-acetyl-alpha-D-glucosamine = UDP-N-acetyl-3-O-(1-carboxyvinyl)-alpha-D-glucosamine + phosphate [RHEA:18681]
Member: UDP-N-acetylmuramate--L-alanine ligase (EC 6.3.2.8). Genes: murC (GA0070622_2315, A0A1A9B8B0)
  UDP-N-acetyl-alpha-D-muramate + L-alanine + ATP = UDP-N-acetyl-alpha-D-muramoyl-L-alanine + ADP + phosphate + H(+) [RHEA:23372]
Member: UDP-N-acetylmuramoyl-L-alanyl-D-glutamate--2,6-diaminopimelate ligase (EC 6.3.2.13). Genes: murE (GA0070622_2310, A0A1A9B8A5)
  UDP-N-acetyl-alpha-D-muramoyl-L-alanyl-D-glutamate + meso-2,6-diaminopimelate + ATP = UDP-N-acetyl-alpha-D-muramoyl-L-alanyl-gamma-D-glutamyl-meso-2,6-diaminopimelate + ADP + phosphate + H(+) [RHEA:23676]
Member: UDP-N-acetylmuramoyl-tripeptide--D-alanyl-D-alanine ligase (EC 6.3.2.10). Genes: murF (GA0070622_2311, A0A1A9B8U0)
  D-alanyl-D-alanine + UDP-N-acetyl-alpha-D-muramoyl-L-alanyl-gamma-D-glutamyl-meso-2,6-diaminopimelate + ATP = UDP-N-acetyl-alpha-D-muramoyl-L-alanyl-gamma-D-glutamyl-meso-2,6-diaminopimeloyl-D-alanyl-D-alanine + ADP + phosphate + H(+) [RHEA:28374]
Member: phospho-N-acetylmuramoyl-pentapeptide-transferase (EC 2.7.8.13). Genes: mraY (GA0070622_2312, A0A1A9B888)
  UDP-N-acetyl-alpha-D-muramoyl-L-alanyl-gamma-D-glutamyl-meso-2,6-diaminopimeloyl-D-alanyl-D-alanine + di-trans,octa-cis-undecaprenyl phosphate = di-trans,octa-cis-undecaprenyl diphospho-N-acetyl-alpha-D-muramoyl-L-alanyl-D-glutamyl-meso-2,6-diaminopimeloyl-D-alanyl-D-alanine + UMP [RHEA:28386]
Member: undecaprenyldiphospho-muramoylpentapeptide beta-N-acetylglucosaminyltransferase (EC 2.4.1.227). Genes: murG (GA0070622_2314, A0A1A9B723)
  di-trans,octa-cis-undecaprenyl diphospho-N-acetyl-alpha-D-muramoyl-L-alanyl-D-glutamyl-meso-2,6-diaminopimeloyl-D-alanyl-D-alanine + UDP-N-acetyl-alpha-D-glucosamine = di-trans,octa-cis-undecaprenyl diphospho-[N-acetyl-alpha-D-glucosaminyl-(1->4)]-N-acetyl-alpha-D-muramoyl-L-alanyl-D-glutamyl-meso-2,6-diaminopimeloyl-D-alanyl-D-alanine + UDP + H(+) [RHEA:31227]
Member: lipid II isoglutaminyl synthase (glutamine-hydrolyzing) (EC 6.3.5.13); glutaminase (EC 3.5.1.2). Genes: gatD (GA0070622_2304, A0A1A9B713)
  beta-D-GlcNAc-(1->4)-Mur2Ac(oyl-L-Ala-gamma-D-Glu-L-Lys-D-Ala-D-Ala)-di-trans,octa-cis-undecaprenyl diphosphate + L-glutamine + ATP + H2O = beta-D-GlcNAc-(1->4)-Mur2Ac(oyl-L-Ala-D-isoglutaminyl-L-Lys-D-Ala-D-Ala)-di-trans,octa-cis-undecaprenyl diphosphate + L-glutamate + ADP + phosphate + H(+) [RHEA:57928]
  L-glutamine + H2O = L-glutamate + NH4(+) [RHEA:15889]
Member: lipid II isoglutaminyl synthase (glutamine-hydrolyzing) (EC 6.3.5.13). Genes: murT (GA0070622_2305, A0A1A9B8A0)
  beta-D-GlcNAc-(1->4)-Mur2Ac(oyl-L-Ala-gamma-D-Glu-L-Lys-D-Ala-D-Ala)-di-trans,octa-cis-undecaprenyl diphosphate + L-glutamine + ATP + H2O = beta-D-GlcNAc-(1->4)-Mur2Ac(oyl-L-Ala-D-isoglutaminyl-L-Lys-D-Ala-D-Ala)-di-trans,octa-cis-undecaprenyl diphosphate + L-glutamate + ADP + phosphate + H(+) [RHEA:57928]
  beta-D-GlcNAc-(1->4)-Mur2Ac(oyl-L-Ala-gamma-D-Glu-L-Lys-D-Ala-D-Ala)-di-trans,octa-cis-undecaprenyl diphosphate + ATP = beta-D-GlcNAc-(1->4)-Mur2Ac(oyl-L-Ala-gamma-D-O-P-Glu-L-Lys-D-Ala-D-Ala)-di-trans,octa-cis-undecaprenyl diphosphate + ADP [RHEA:59488]
  beta-D-GlcNAc-(1->4)-Mur2Ac(oyl-L-Ala-gamma-D-O-P-Glu-L-Lys-D-Ala-D-Ala)-di-trans,octa-cis-undecaprenyl diphosphate + NH4(+) = beta-D-GlcNAc-(1->4)-Mur2Ac(oyl-L-Ala-D-isoglutaminyl-L-Lys-D-Ala-D-Ala)-di-trans,octa-cis-undecaprenyl diphosphate + phosphate + H(+) [RHEA:57932]
Member: UDP-N-acetyl-alpha-D-muramoyl-L-alanyl-L-glutamate epimerase (EC 5.1.1.23). Genes: murL (GA0070622_2553, A0A1A9B7Q2)
  UDP-N-acetyl-alpha-D-muramoyl-L-alanyl-L-glutamate + ATP + H2O = UDP-N-acetyl-alpha-D-muramoyl-L-alanyl-D-glutamate + AMP + diphosphate + H(+) [RHEA:58812]
Member: UDP-N-acetylmuramoyl-L-alanine--L-glutamate ligase (EC 6.3.2.53). Genes: murD2 (GA0070622_2555, A0A1A9B9I9)
  UDP-N-acetyl-alpha-D-muramoyl-L-alanine + L-glutamate + ATP = UDP-N-acetyl-alpha-D-muramoyl-L-alanyl-L-glutamate + ADP + phosphate + H(+) [RHEA:58816]
Other members. Genes: GA0070622_2038 (A0A1A9B7H2), GA0070622_3390 (A0A1A9BBD6), GA0070622_5496 (A0A1A9BFW9), GA0070622_5497 (A0A1A9BH46), GA0070622_6263 (A0A1A9BJL3)
